IMP biosynthesis via de novo pathway in Pseudomonas chlororaphis

Class: Purine metabolism. Proteins placed by automatic annotation (unreviewed entries).

Sub-pathway: IMP from 5-formamido-1-(5-phospho-D-ribosyl)imidazole-4-carboxamide
Step 1 of 1: IMP cyclohydrolase (EC 3.5.4.10); phosphoribosylaminoimidazolecarboxamide formyltransferase (EC 2.1.2.3). Genes: purH (VM99_04910, A0A0G3G869)
  IMP + H2O = 5-formamido-1-(5-phospho-D-ribosyl)imidazole-4-carboxamide [RHEA:18445]
  (6R)-10-formyltetrahydrofolate + 5-amino-1-(5-phospho-beta-D-ribosyl)imidazole-4-carboxamide = 5-formamido-1-(5-phospho-D-ribosyl)imidazole-4-carboxamide + (6S)-5,6,7,8-tetrahydrofolate [RHEA:22192]

Sub-pathway: N(1)-(5-phospho-D-ribosyl)glycinamide from 5-phospho-alpha-D-ribose 1-diphosphate
Step 1 of 2: amidophosphoribosyltransferase (EC 2.4.2.14). Genes: purF (VM99_15130, A0A0G3GDJ9)
  5-phospho-beta-D-ribosylamine + L-glutamate + diphosphate = 5-phospho-alpha-D-ribose 1-diphosphate + L-glutamine + H2O [RHEA:14905]
Step 2 of 2: phosphoribosylamine--glycine ligase (EC 6.3.4.13). Genes: purD (VM99_04915, A0A0G3GF50)
  5-phospho-beta-D-ribosylamine + glycine + ATP = N(1)-(5-phospho-beta-D-ribosyl)glycinamide + ADP + phosphate + H(+) [RHEA:17453]

Sub-pathway: N(2)-formyl-N(1)-(5-phospho-D-ribosyl)glycinamide from N(1)-(5-phospho-D-ribosyl)glycinamide (10-formyl THF route)
Step 1 of 1: phosphoribosylglycinamide formyltransferase 1 (EC 2.1.2.2). Genes: purN (VM99_10690, A0A0G3GQD8)
  N(1)-(5-phospho-beta-D-ribosyl)glycinamide + (6R)-10-formyltetrahydrofolate = N(2)-formyl-N(1)-(5-phospho-beta-D-ribosyl)glycinamide + (6S)-5,6,7,8-tetrahydrofolate + H(+) [RHEA:15053]

Sub-pathway: N(2)-formyl-N(1)-(5-phospho-D-ribosyl)glycinamide from N(1)-(5-phospho-D-ribosyl)glycinamide (formate route)
Step 1 of 1: phosphoribosylglycinamide formyltransferase 2 (EC 6.3.1.21). Genes: purT (VM99_13890, A0A0G3GHW8)
  N(1)-(5-phospho-beta-D-ribosyl)glycinamide + formate + ATP = N(2)-formyl-N(1)-(5-phospho-beta-D-ribosyl)glycinamide + ADP + phosphate + H(+) [RHEA:24829]

Sub-pathway: 5-amino-1-(5-phospho-D-ribosyl)imidazole from N(2)-formyl-N(1)-(5-phospho-D-ribosyl)glycinamide
Step 1 of 2: phosphoribosylformylglycinamidine synthase (EC 6.3.5.3). Genes: purL (VM99_13960, A0A0G3GD30)
  N(2)-formyl-N(1)-(5-phospho-beta-D-ribosyl)glycinamide + L-glutamine + ATP + H2O = 2-formamido-N(1)-(5-O-phospho-beta-D-ribosyl)acetamidine + L-glutamate + ADP + phosphate + H(+) [RHEA:17129]
Step 2 of 2: phosphoribosylformylglycinamidine cyclo-ligase (EC 6.3.3.1). Genes: purM (VM99_10685, A0A0G3GG12)
  2-formamido-N(1)-(5-O-phospho-beta-D-ribosyl)acetamidine + ATP = 5-amino-1-(5-phospho-beta-D-ribosyl)imidazole + ADP + phosphate + H(+) [RHEA:23032]

Sub-pathway: 5-amino-1-(5-phospho-D-ribosyl)imidazole-4-carboxylate from 5-amino-1-(5-phospho-D-ribosyl)imidazole (N5-CAIR route)
Step 1 of 2: 5-(carboxyamino)imidazole ribonucleotide synthase (EC 6.3.4.18). Genes: purK (VM99_01855, A0A0G3GBF2)
  5-amino-1-(5-phospho-beta-D-ribosyl)imidazole + hydrogencarbonate + ATP = 5-carboxyamino-1-(5-phospho-D-ribosyl)imidazole + ADP + phosphate + 2 H(+) [RHEA:19317]
Step 2 of 2: 5-(carboxyamino)imidazole ribonucleotide mutase (EC 5.4.99.18). Genes: purE (VM99_01850, A0A0G3GDI6)
  5-carboxyamino-1-(5-phospho-D-ribosyl)imidazole + H(+) = 5-amino-1-(5-phospho-D-ribosyl)imidazole-4-carboxylate [RHEA:13193]

Sub-pathway: 5-amino-1-(5-phospho-D-ribosyl)imidazole-4-carboxamide from 5-amino-1-(5-phospho-D-ribosyl)imidazole-4-carboxylate
Step 1 of 2: phosphoribosylaminoimidazolesuccinocarboxamide synthase (EC 6.3.2.6). Genes: purC (VM99_26180, A0A0G3GLF3)
  5-amino-1-(5-phospho-D-ribosyl)imidazole-4-carboxylate + L-aspartate + ATP = (2S)-2-[5-amino-1-(5-phospho-beta-D-ribosyl)imidazole-4-carboxamido]succinate + ADP + phosphate + 2 H(+) [RHEA:22628]
Step 2 of 2: adenylosuccinate lyase (EC 4.3.2.2). Genes: VM99_14465 (A0A0G3GDM6)
  (2S)-2-[5-amino-1-(5-phospho-beta-D-ribosyl)imidazole-4-carboxamido]succinate = 5-amino-1-(5-phospho-beta-D-ribosyl)imidazole-4-carboxamide + fumarate [RHEA:23920]
  N(6)-(1,2-dicarboxyethyl)-AMP = fumarate + AMP [RHEA:16853]

Sub-pathway: formate from 10-formyl-5,6,7,8-tetrahydrofolate
Step 1 of 1: formyltetrahydrofolate deformylase (EC 3.5.1.10). Genes: purU (VM99_03880, A0A0G3G7L4), purU (VM99_11805, A0A0G3GGQ7)
  (6R)-10-formyltetrahydrofolate + H2O = (6S)-5,6,7,8-tetrahydrofolate + formate + H(+) [RHEA:19833]
